DNA damage response > nucleotide excision repair (NER) > multi-functional TFIIh complex > core module > subunit TFB4
Glycine max, MapMan bin assignment (MapMan store resource 533)

Identifier: 14.6.3.2.6
Parent bin: DNA damage response > nucleotide excision repair (NER) > multi-functional TFIIh complex > core module

Genes assigned to this bin (2):
- LOC100776751 (general transcription factor IIH subunit 3-like)
- LOC100810574 (general transcription and DNA repair factor IIH subunit TFB4)
